Organism: Oryza sativa ssp. indica
Source: MapMan bin assignment (PLAZA 5.0)

Genes assigned to this bin (2):
- OsR498G0203262900.01
- OsR498G0101964500.01

MapMan bin: RNA processing > organelle machinery > ribonuclease activities > endoribonuclease (YbeY)
Identifier: 16.11.1.9
Parent bin: RNA processing > organelle machinery > ribonuclease activities
